Alternate Carbon Metabolism in Campylobacter helveticus ATCC 51209
Subsystem of EMBL GEMs Campylobacter helveticus ATCC 51209, a genome-scale metabolic model of Campylobacter helveticus ATCC 51209. It holds 18 reactions and 13 genes.
The model file names no subsystems; reactions are grouped by the subsystem or pathway that their identifiers have in BiGG, VMH, KEGG or MetaCyc, so a group may be only a fragment of its pathway.

- D-Ribulose 5-phosphate <=> D-Arabinose 5-phosphate in the cytosol. Arabinose-5-phosphate isomerase (EC 5.3.1.13), encoded by CHELV3228_RS06895 [WP_082200284_1].
- N-Acetylneuraminate => N-Acetyl-D-mannosamine + Pyruvate in the cytosol. N-Acetylneuraminate lyase (EC 4.1.3.3), no gene assigned.
- 2,4-Dihydroxyhept-2-enedioate => Pyruvate + Succinic semialdehyde in the cytosol. 2,4-dihydroxyhept-2-ene-1,7-dioic acid aldolase (EC 4.1.2.52), no gene assigned.
- Glycerol 3-phosphate + NADP+ <=> Dihydroxyacetone phosphate + H+ + NADPH in the cytosol. Glycerol-3-phosphate dehydrogenase (NADP) (EC 1.1.1.94), encoded by CHELV3228_RS08475 [WP_082200569_1].
- ATP + D-Galactose <=> ADP + Alpha-D-Galactose 1-phosphate + H+ in the cytosol. Galactokinase (EC 2.7.1.6), no gene assigned.
- Alpha-D-Galactose 1-phosphate + UDPglucose <=> D-Glucose 1-phosphate + UDPgalactose in the cytosol. UDPglucose--hexose-1-phosphate uridylyltransferase (EC 2.7.7.12), no gene assigned.
- UDPglucose <=> UDPgalactose in the cytosol. UDPglucose 4-epimerase (EC 5.1.3.2), encoded by CHELV3228_RS01090 [WP_082199146_1] or pseB [WP_082199239_1] or galE [WP_082199437_1] or pglF [WP_082199462_1].
- 2-Methylcitrate => Cis-2-Methylaconitate + H2O in the cytosol. 2-methylcitrate dehydratase (EC 4.2.1.79), no gene assigned.
- Cis-2-Methylaconitate + H2O <=> Methylisocitrate in the cytosol. 2-methylisocitrate dehydratase (EC 4.2.1.99), encoded by CHELV3228_RS04740 [WP_082199770_1].
- 2-Phosphoglycolate + H2O => Glycolate + Phosphate in the cytosol. Phosphoglycolate phosphatase (EC 3.1.3.18), encoded by CHELV3228_RS04360 [WP_082199700_1] or CHELV3228_RS08735 [WP_082200617_1].
- D-Mannose 1-phosphate <=> D-Mannose 6-phosphate in the cytosol. Phosphomannomutase (EC 5.4.2.8), encoded by CHELV3228_RS00805 [WP_082199101_1] or CHELV3228_RS08405 [WP_082200559_1].
- D-Mannose 6-phosphate <=> D-Fructose 6-phosphate in the cytosol. Mannose-6-phosphate isomerase (EC 5.3.1.8), encoded by CHELV3228_RS08405 [WP_082200559_1].
- 2-Oxobutanoate + CoA + Ferredoxin (oxidized form 4:2) <=> CO2 + H+ + Propanoyl-CoA + Ferredoxin (reduced form 4:2) in the cytosol. Pyruvate synthase, no gene assigned.
- 3-Methyl-2-oxobutanoate + CoA + Ferredoxin (oxidized form 4:2) <=> CO2 + H+ + Isobutyryl-CoA + Ferredoxin (reduced form 4:2) in the cytosol. 3-methyl-2-oxobutanoate dehydrogenase (ferredoxin), no gene assigned.
- Phosphate + Propanoyl-CoA => CoA + Propanoyl phosphate in the cytosol. Phosphate acetyltransferase (EC 2.3.1.8), encoded by pta [WP_082199657_1].
- ADP + Propanoyl phosphate <=> ATP + Propionate (n-C3:0) in the cytosol. Propionate kinase (EC 2.7.2.15), encoded by CHELV3228_RS04135 [WP_082199656_1].
- ATP + CoA + Propionate (n-C3:0) => ADP + Phosphate + Propanoyl-CoA in the cytosol. Acetate-CoA ligase (ADP-forming) (EC 6.2.1.13), no gene assigned.
- L-tartrate => H2O + Oxaloacetate in the cytosol. L(+)-tartrate dehydratase (EC 4.2.1.32), no gene assigned.

Genes: CHELV3228_RS06895, CHELV3228_RS08475, CHELV3228_RS08405, CHELV3228_RS04740, CHELV3228_RS04360, CHELV3228_RS08735, CHELV3228_RS00805, CHELV3228_RS04135, pta, CHELV3228_RS01090, pseB, galE, pglF